One subsystem of 9544 (GEMsforTrophicLevels), a genome-scale metabolic model of Macaca mulatta: 49 reactions and 19 genes (part 2 of 2).

- 0.0005 1-acylglycerol-3P-10,13,16,19-doco + 0.0005 1-acylglycerol-3P-10,13,16-docosa + 0.0005 1-acylglycerol-3P-10-heptade + 0.0005 1-acylglycerol-3P-11,14,17-eico + 0.0005 1-acylglycerol-3P-11,14-eicosa + 0.0005 1-acylglycerol-3P-11-docose + 0.0005 1-acylglycerol-3P-11-eico + 0.0005 1-acylglycerol-3P-12,15,18,21-tetra + 0.0005 1-acylglycerol-3P-13,16,19-doco + 0.0005 1-acylglycerol-3P-13,16-docosa + 0.0005 1-acylglycerol-3P-13-docose + 0.0005 1-acylglycerol-3P-13-eicose + 0.0005 1-acylglycerol-3P-13-octade + 0.0005 1-acylglycerol-3P-15-tetra + 0.0931 1-acylglycerol-3P-4,7,10,13,16,19-doco + 0.0055 1-acylglycerol-3P-4,7,10,13,16-docosa + 0.0286 1-acylglycerol-3P-5,8,11,14,17-eico + 0.0005 1-acylglycerol-3P-5,8,11-eico + 0.0005 1-acylglycerol-3P-5-tetrade + 0.0005 1-acylglycerol-3P-6,9,12,15,18,21-tetra + 0.0005 1-acylglycerol-3P-6,9,12,15,18-tetraco + 0.0025 1-acylglycerol-3P-6,9,12,15-octa + 0.0005 1-acylglycerol-3P-6,9-octa + 0.0329 1-acylglycerol-3P-7,10,13,16,19-docosa + 0.0043 1-acylglycerol-3P-7,10,13,16-docosa + 0.0058 1-acylglycerol-3P-7-hexade + 0.0005 1-acylglycerol-3P-7-octade + 0.0005 1-acylglycerol-3P-7-tetrade + 0.0174 1-acylglycerol-3P-8,11,14,17-eico + 0.0005 1-acylglycerol-3P-8,11-eico + 0.0005 1-acylglycerol-3P-9,12,15,18,21-tetra + 0.0005 1-acylglycerol-3P-9,12,15,18-tetraco + 0.0005 1-acylglycerol-3P-9-eicose + 0.0005 1-acylglycerol-3P-9-heptade + 0.0005 1-acylglycerol-3P-9-octade + 0.0005 1-acylglycerol-3P-9-tetrade + 0.2005 1-acylglycerol-3P-arach + 0.0131 1-acylglycerol-3P-cis-vac + 0.0089 1-acylglycerol-3P-dihomo-gamma + 0.0005 1-acylglycerol-3P-docosa + 0.0005 1-acylglycerol-3P-eico + 0.0011 1-acylglycerol-3P-gamma-lin + 0.0005 1-acylglycerol-3P-heneico + 0.0005 1-acylglycerol-3P-heptade + 0.0005 1-acylglycerol-3P-hexacosa + 0.0005 1-acylglycerol-3P-hexecose + 0.0005 1-acylglycerol-3P-laur + 0.0177 1-acylglycerol-3P-lin + 0.0035 1-acylglycerol-3P-linolen + 0.0055 1-acylglycerol-3P-myrist + 0.0005 1-acylglycerol-3P-nanode + 0.0323 1-acylglycerol-3P-ol + 0.0337 1-acylglycerol-3P-palm + 0.0005 1-acylglycerol-3P-palmn + 0.0005 1-acylglycerol-3P-pentade + 0.4731 1-acylglycerol-3P-stea + 0.0005 1-acylglycerol-3P-tetraco + 0.0005 1-acylglycerol-3P-trico + 0.0005 1-acylglycerol-3P-tridec -> 1-acylglycerol-3P-LD-PS pool (liver tissue) in the cytosol. HMR_0558, no gene assigned. PMID 16137926.
- 0.0005 1-acylglycerol-3P-10,13,16,19-doco + 0.0005 1-acylglycerol-3P-10,13,16-docosa + 0.0005 1-acylglycerol-3P-10-heptade + 0.0005 1-acylglycerol-3P-11,14,17-eico + 0.0005 1-acylglycerol-3P-11,14-eicosa + 0.0005 1-acylglycerol-3P-11-docose + 0.0005 1-acylglycerol-3P-11-eico + 0.0005 1-acylglycerol-3P-12,15,18,21-tetra + 0.0005 1-acylglycerol-3P-13,16,19-doco + 0.0005 1-acylglycerol-3P-13,16-docosa + 0.0005 1-acylglycerol-3P-13-docose + 0.0005 1-acylglycerol-3P-13-eicose + 0.0005 1-acylglycerol-3P-13-octade + 0.0005 1-acylglycerol-3P-15-tetra + 0.0269 1-acylglycerol-3P-4,7,10,13,16,19-doco + 0.0124 1-acylglycerol-3P-4,7,10,13,16-docosa + 0.0043 1-acylglycerol-3P-5,8,11,14,17-eico + 0.0005 1-acylglycerol-3P-5,8,11-eico + 0.0005 1-acylglycerol-3P-5-tetrade + 0.0005 1-acylglycerol-3P-6,9,12,15,18,21-tetra + 0.0005 1-acylglycerol-3P-6,9,12,15,18-tetraco + 0.0027 1-acylglycerol-3P-6,9,12,15-octa + 0.0005 1-acylglycerol-3P-6,9-octa + 0.0101 1-acylglycerol-3P-7,10,13,16,19-docosa + 0.0031 1-acylglycerol-3P-7,10,13,16-docosa + 0.0053 1-acylglycerol-3P-7-hexade + 0.0005 1-acylglycerol-3P-7-octade + 0.0005 1-acylglycerol-3P-7-tetrade + 0.0179 1-acylglycerol-3P-8,11,14,17-eico + 0.0005 1-acylglycerol-3P-8,11-eico + 0.0005 1-acylglycerol-3P-9,12,15,18,21-tetra + 0.0005 1-acylglycerol-3P-9,12,15,18-tetraco + 0.0005 1-acylglycerol-3P-9-eicose + 0.0005 1-acylglycerol-3P-9-heptade + 0.0005 1-acylglycerol-3P-9-octade + 0.0005 1-acylglycerol-3P-9-tetrade + 0.2118 1-acylglycerol-3P-arach + 0.0266 1-acylglycerol-3P-cis-vac + 0.0228 1-acylglycerol-3P-dihomo-gamma + 0.0005 1-acylglycerol-3P-docosa + 0.0005 1-acylglycerol-3P-eico + 0.0012 1-acylglycerol-3P-gamma-lin + 0.0005 1-acylglycerol-3P-heneico + 0.0005 1-acylglycerol-3P-heptade + 0.0005 1-acylglycerol-3P-hexacosa + 0.0005 1-acylglycerol-3P-hexecose + 0.0005 1-acylglycerol-3P-laur + 0.0678 1-acylglycerol-3P-lin + 0.0019 1-acylglycerol-3P-linolen + 0.0056 1-acylglycerol-3P-myrist + 0.0005 1-acylglycerol-3P-nanode + 0.136 1-acylglycerol-3P-ol + 0.0678 1-acylglycerol-3P-palm + 0.0005 1-acylglycerol-3P-palmn + 0.0005 1-acylglycerol-3P-pentade + 0.3553 1-acylglycerol-3P-stea + 0.0005 1-acylglycerol-3P-tetraco + 0.0005 1-acylglycerol-3P-trico + 0.0005 1-acylglycerol-3P-tridec -> 1-acylglycerol-3P-LD-PI pool (liver tissue) in the cytosol. HMR_0559, no gene assigned. PMID 16137927.
- 0.002 1-acylglycerol-3P-10,13,16,19-doco + 0.002 1-acylglycerol-3P-10,13,16-docosa + 0.002 1-acylglycerol-3P-10-heptade + 0.002 1-acylglycerol-3P-11,14,17-eico + 0.002 1-acylglycerol-3P-11,14-eicosa + 0.002 1-acylglycerol-3P-11-docose + 0.002 1-acylglycerol-3P-11-eico + 0.002 1-acylglycerol-3P-12,15,18,21-tetra + 0.002 1-acylglycerol-3P-13,16,19-doco + 0.002 1-acylglycerol-3P-13,16-docosa + 0.002 1-acylglycerol-3P-13-docose + 0.002 1-acylglycerol-3P-13-eicose + 0.002 1-acylglycerol-3P-13-octade + 0.002 1-acylglycerol-3P-15-tetra + 0.003 1-acylglycerol-3P-4,7,10,13,16,19-doco + 0.002 1-acylglycerol-3P-4,7,10,13,16-docosa + 0.0068 1-acylglycerol-3P-5,8,11,14,17-eico + 0.002 1-acylglycerol-3P-5,8,11-eico + 0.002 1-acylglycerol-3P-5-tetrade + 0.002 1-acylglycerol-3P-6,9,12,15,18,21-tetra + 0.002 1-acylglycerol-3P-6,9,12,15,18-tetraco + 0.002 1-acylglycerol-3P-6,9,12,15-octa + 0.002 1-acylglycerol-3P-6,9-octa + 0.002 1-acylglycerol-3P-7,10,13,16,19-docosa + 0.002 1-acylglycerol-3P-7,10,13,16-docosa + 0.0358 1-acylglycerol-3P-7-hexade + 0.002 1-acylglycerol-3P-7-octade + 0.002 1-acylglycerol-3P-7-tetrade + 0.002 1-acylglycerol-3P-8,11,14,17-eico + 0.002 1-acylglycerol-3P-8,11-eico + 0.002 1-acylglycerol-3P-9,12,15,18,21-tetra + 0.002 1-acylglycerol-3P-9,12,15,18-tetraco + 0.002 1-acylglycerol-3P-9-eicose + 0.002 1-acylglycerol-3P-9-heptade + 0.002 1-acylglycerol-3P-9-octade + 0.002 1-acylglycerol-3P-9-tetrade + 0.0136 1-acylglycerol-3P-arach + 0.0453 1-acylglycerol-3P-cis-vac + 0.002 1-acylglycerol-3P-dihomo-gamma + 0.002 1-acylglycerol-3P-docosa + 0.002 1-acylglycerol-3P-eico + 0.002 1-acylglycerol-3P-gamma-lin + 0.002 1-acylglycerol-3P-heneico + 0.002 1-acylglycerol-3P-heptade + 0.002 1-acylglycerol-3P-hexacosa + 0.002 1-acylglycerol-3P-hexecose + 0.002 1-acylglycerol-3P-laur + 0.025 1-acylglycerol-3P-lin + 0.0075 1-acylglycerol-3P-linolen + 0.011 1-acylglycerol-3P-myrist + 0.002 1-acylglycerol-3P-nanode + 0.061 1-acylglycerol-3P-ol + 0.557 1-acylglycerol-3P-palm + 0.002 1-acylglycerol-3P-palmn + 0.002 1-acylglycerol-3P-pentade + 0.138 1-acylglycerol-3P-stea + 0.002 1-acylglycerol-3P-tetraco + 0.002 1-acylglycerol-3P-trico + 0.002 1-acylglycerol-3P-tridec -> 1-acylglycerol-3P-LD-SM pool (liver tissue) in the cytosol. HMR_0560, no gene assigned. PMID 16137928.
- 0.0001 1-acylglycerol-3P-10,13,16,19-doco + 0.0001 1-acylglycerol-3P-10,13,16-docosa + 0.0001 1-acylglycerol-3P-10-heptade + 0.0001 1-acylglycerol-3P-11,14,17-eico + 0.0001 1-acylglycerol-3P-11,14-eicosa + 0.0001 1-acylglycerol-3P-11-docose + 0.0001 1-acylglycerol-3P-11-eico + 0.0001 1-acylglycerol-3P-12,15,18,21-tetra + 0.0001 1-acylglycerol-3P-13,16,19-doco + 0.0001 1-acylglycerol-3P-13,16-docosa + 0.0001 1-acylglycerol-3P-13-docose + 0.0001 1-acylglycerol-3P-13-eicose + 0.0001 1-acylglycerol-3P-13-octade + 0.0001 1-acylglycerol-3P-15-tetra + 0.0081 1-acylglycerol-3P-4,7,10,13,16,19-doco + 0.0016 1-acylglycerol-3P-4,7,10,13,16-docosa + 0.0003 1-acylglycerol-3P-5,8,11,14,17-eico + 0.0001 1-acylglycerol-3P-5,8,11-eico + 0.0001 1-acylglycerol-3P-5-tetrade + 0.0001 1-acylglycerol-3P-6,9,12,15,18,21-tetra + 0.0001 1-acylglycerol-3P-6,9,12,15,18-tetraco + 0.0025 1-acylglycerol-3P-6,9,12,15-octa + 0.0001 1-acylglycerol-3P-6,9-octa + 0.0018 1-acylglycerol-3P-7,10,13,16,19-docosa + 0.0032 1-acylglycerol-3P-7,10,13,16-docosa + 0.0229 1-acylglycerol-3P-7-hexade + 0.0001 1-acylglycerol-3P-7-octade + 0.0001 1-acylglycerol-3P-7-tetrade + 0.0001 1-acylglycerol-3P-8,11,14,17-eico + 0.0001 1-acylglycerol-3P-8,11-eico + 0.0001 1-acylglycerol-3P-9,12,15,18,21-tetra + 0.0001 1-acylglycerol-3P-9,12,15,18-tetraco + 0.0001 1-acylglycerol-3P-9-eicose + 0.0001 1-acylglycerol-3P-9-heptade + 0.0001 1-acylglycerol-3P-9-octade + 0.0001 1-acylglycerol-3P-9-tetrade + 0.0521 1-acylglycerol-3P-arach + 0.0217 1-acylglycerol-3P-cis-vac + 0.0023 1-acylglycerol-3P-dihomo-gamma + 0.0001 1-acylglycerol-3P-docosa + 0.0001 1-acylglycerol-3P-eico + 0.003 1-acylglycerol-3P-gamma-lin + 0.0001 1-acylglycerol-3P-heneico + 0.0001 1-acylglycerol-3P-heptade + 0.0001 1-acylglycerol-3P-hexacosa + 0.0001 1-acylglycerol-3P-hexecose + 0.0001 1-acylglycerol-3P-laur + 0.281 1-acylglycerol-3P-lin + 0.0119 1-acylglycerol-3P-linolen + 0.0024 1-acylglycerol-3P-myrist + 0.0001 1-acylglycerol-3P-nanode + 0.4226 1-acylglycerol-3P-ol + 0.12 1-acylglycerol-3P-palm + 0.0001 1-acylglycerol-3P-palmn + 0.0001 1-acylglycerol-3P-pentade + 0.0384 1-acylglycerol-3P-stea + 0.0001 1-acylglycerol-3P-tetraco + 0.0001 1-acylglycerol-3P-trico + 0.0001 1-acylglycerol-3P-tridec -> 1-acylglycerol-3P-bile-PC pool in the cytosol. HMR_0561, no gene assigned. PMID 3111757.
- acyl-CoA pool <-> 0.0004 (10Z)-heptadecenoyl-CoA + 0.0004 (11Z)-docosenoyl-CoA + 0.0004 (11Z)-eicosenoyl-CoA + 0.0004 (11Z,14Z)-eicosadienoyl-CoA + 0.0004 (11Z,14Z,17Z)-eicosatrienoyl-CoA + 0.0004 (13Z)-docosenoyl-CoA + 0.0004 (13Z)-eicosenoyl-CoA + 0.0004 (13Z)-octadecenoyl-CoA + 0.0004 (13Z,16Z)-docosadienoyl-CoA + 0.0004 (15Z)-tetracosenoyl-CoA + 0.0038 (4Z,7Z,10Z,13Z,16Z)-docosapentaenoyl-CoA + 0.0278 (4Z,7Z,10Z,13Z,16Z,19Z)-docosahexaenoyl-CoA + 0.0004 (5Z,8Z,11Z)-eicosatrienoyl-CoA + 0.0116 (5Z,8Z,11Z,14Z,17Z)-eicosapentaenoyl-CoA + 0.0004 (6Z,9Z)-octadecadienoyl-CoA + 0.0025 (6Z,9Z,12Z,15Z)-octadecatetraenoyl-CoA + 0.0004 (6Z,9Z,12Z,15Z,18Z)-tetracosapentaenoyl-CoA + 0.0004 (6Z,9Z,12Z,15Z,18Z,21Z)-tetracosahexaenoyl-CoA + 0.0004 (7Z)-octadecenoyl-CoA + 0.0004 (7Z)-tetradecenoyl-CoA + 0.0014 (7Z,10Z,13Z,16Z)-docosatetraenoyl-CoA + 0.0059 (7Z,10Z,13Z,16Z,19Z)-docosapentaenoyl-CoA + 0.0004 (8Z,11Z)-eicosadienoyl-CoA + 0.0115 (8Z,11Z,14Z,17Z)-eicosatetraenoyl-CoA + 0.0004 (9E)-octadecenoyl-CoA + 0.0004 (9E)-tetradecenoyl-CoA + 0.0004 (9Z,12Z,15Z,18Z)-tetracosatetraenoyl-CoA + 0.0004 (9Z,12Z,15Z,18Z,21Z)-tetracosapentaenoyl-CoA + 0.0004 10,13,16,19-docosatetraenoyl-CoA + 0.0004 10,13,16-docosatrienoyl-CoA + 0.0004 12,15,18,21-tetracosatetraenoyl-CoA + 0.0004 13,16,19-docosatrienoyl-CoA + 0.0004 5-tetradecenoyl-CoA + 0.0004 7-hexadecenoyl-CoA + 0.0004 9-eicosenoyl-CoA + 0.0004 9-heptadecenoyl-CoA + 0.1083 arachidonyl-CoA + 0.025 cis-vaccenoyl-CoA + 0.0215 dihomo-gamma-linolenoyl-CoA + 0.0004 docosanoyl-CoA + 0.0004 eicosanoyl-CoA + 0.0029 gamma-linolenoyl-CoA + 0.0004 heneicosanoyl-CoA + 0.0004 heptadecanoyl-CoA + 0.0004 hexacosanoyl-CoA + 0.0004 hexacosenoyl-CoA + 0.0004 lauroyl-CoA + 0.0084 linolenoyl-CoA + 0.1915 linoleoyl-CoA + 0.0133 myristoyl-CoA + 0.0004 nonadecanoyl-CoA + 0.1545 oleoyl-CoA + 0.0219 palmitoleoyl-CoA + 0.222 palmitoyl-CoA + 0.0004 pentadecanoyl-CoA + 0.1498 stearoyl-CoA + 0.0004 tetracosanoyl-CoA + 0.0004 tricosanoyl-CoA + 0.0004 tridecanoyl-CoA in the cytosol. acyl-CoA pool formation and breakdown, no gene assigned.
- 0.0001 (10Z)-heptadecenoyl-CoA + 0.0001 (11Z)-docosenoyl-CoA + 0.0001 (11Z)-eicosenoyl-CoA + 0.0001 (11Z,14Z)-eicosadienoyl-CoA + 0.0001 (11Z,14Z,17Z)-eicosatrienoyl-CoA + 0.0001 (13Z)-docosenoyl-CoA + 0.0001 (13Z)-eicosenoyl-CoA + 0.0001 (13Z)-octadecenoyl-CoA + 0.0001 (13Z,16Z)-docosadienoyl-CoA + 0.0001 (15Z)-tetracosenoyl-CoA + 0.0008 (4Z,7Z,10Z,13Z,16Z)-docosapentaenoyl-CoA + 0.0268 (4Z,7Z,10Z,13Z,16Z,19Z)-docosahexaenoyl-CoA + 0.0001 (5Z,8Z,11Z)-eicosatrienoyl-CoA + 0.0068 (5Z,8Z,11Z,14Z,17Z)-eicosapentaenoyl-CoA + 0.0001 (6Z,9Z)-octadecadienoyl-CoA + 0.0024 (6Z,9Z,12Z,15Z)-octadecatetraenoyl-CoA + 0.0001 (6Z,9Z,12Z,15Z,18Z)-tetracosapentaenoyl-CoA + 0.0001 (6Z,9Z,12Z,15Z,18Z,21Z)-tetracosahexaenoyl-CoA + 0.0001 (7Z)-octadecenoyl-CoA + 0.0001 (7Z)-tetradecenoyl-CoA + 0.0008 (7Z,10Z,13Z,16Z)-docosatetraenoyl-CoA + 0.0053 (7Z,10Z,13Z,16Z,19Z)-docosapentaenoyl-CoA + 0.0001 (8Z,11Z)-eicosadienoyl-CoA + 0.0001 (8Z,11Z,14Z,17Z)-eicosatetraenoyl-CoA + 0.0001 (9E)-octadecenoyl-CoA + 0.0001 (9E)-tetradecenoyl-CoA + 0.0001 (9Z,12Z,15Z,18Z)-tetracosatetraenoyl-CoA + 0.0001 (9Z,12Z,15Z,18Z,21Z)-tetracosapentaenoyl-CoA + 0.0001 10,13,16,19-docosatetraenoyl-CoA + 0.0001 10,13,16-docosatrienoyl-CoA + 0.0001 12,15,18,21-tetracosatetraenoyl-CoA + 0.0001 13,16,19-docosatrienoyl-CoA + 0.0001 5-tetradecenoyl-CoA + 0.0288 7-hexadecenoyl-CoA + 0.0001 9-eicosenoyl-CoA + 0.0001 9-heptadecenoyl-CoA + 0.0544 arachidonyl-CoA + 0.0241 cis-vaccenoyl-CoA + 0.0091 dihomo-gamma-linolenoyl-CoA + 0.0001 docosanoyl-CoA + 0.0001 eicosanoyl-CoA + 0.0048 gamma-linolenoyl-CoA + 0.0001 heneicosanoyl-CoA + 0.0001 heptadecanoyl-CoA + 0.0001 hexacosanoyl-CoA + 0.0001 hexacosenoyl-CoA + 0.0001 lauroyl-CoA + 0.0031 linolenoyl-CoA + 0.16 linoleoyl-CoA + 0.0174 myristoyl-CoA + 0.0001 nonadecanoyl-CoA + 0.2632 oleoyl-CoA + 0.0001 palmitoleoyl-CoA + 0.27 palmitoyl-CoA + 0.0001 pentadecanoyl-CoA + 0.118 stearoyl-CoA + 0.0001 tetracosanoyl-CoA + 0.0001 tricosanoyl-CoA + 0.0001 tridecanoyl-CoA -> acyl-CoA-CL pool (liver tissue) in the cytosol. HMR_0545, no gene assigned. PMID 1550861.
- 0.0001 (10Z)-heptadecenoyl-CoA + 0.0001 (11Z)-docosenoyl-CoA + 0.0001 (11Z)-eicosenoyl-CoA + 0.0001 (11Z,14Z)-eicosadienoyl-CoA + 0.0001 (11Z,14Z,17Z)-eicosatrienoyl-CoA + 0.0001 (13Z)-docosenoyl-CoA + 0.0001 (13Z)-eicosenoyl-CoA + 0.0001 (13Z)-octadecenoyl-CoA + 0.0001 (13Z,16Z)-docosadienoyl-CoA + 0.0001 (15Z)-tetracosenoyl-CoA + 0.0016 (4Z,7Z,10Z,13Z,16Z)-docosapentaenoyl-CoA + 0.0081 (4Z,7Z,10Z,13Z,16Z,19Z)-docosahexaenoyl-CoA + 0.0001 (5Z,8Z,11Z)-eicosatrienoyl-CoA + 0.0003 (5Z,8Z,11Z,14Z,17Z)-eicosapentaenoyl-CoA + 0.0001 (6Z,9Z)-octadecadienoyl-CoA + 0.0025 (6Z,9Z,12Z,15Z)-octadecatetraenoyl-CoA + 0.0001 (6Z,9Z,12Z,15Z,18Z)-tetracosapentaenoyl-CoA + 0.0001 (6Z,9Z,12Z,15Z,18Z,21Z)-tetracosahexaenoyl-CoA + 0.0001 (7Z)-octadecenoyl-CoA + 0.0001 (7Z)-tetradecenoyl-CoA + 0.0032 (7Z,10Z,13Z,16Z)-docosatetraenoyl-CoA + 0.0018 (7Z,10Z,13Z,16Z,19Z)-docosapentaenoyl-CoA + 0.0001 (8Z,11Z)-eicosadienoyl-CoA + 0.0001 (8Z,11Z,14Z,17Z)-eicosatetraenoyl-CoA + 0.0001 (9E)-octadecenoyl-CoA + 0.0001 (9E)-tetradecenoyl-CoA + 0.0001 (9Z,12Z,15Z,18Z)-tetracosatetraenoyl-CoA + 0.0001 (9Z,12Z,15Z,18Z,21Z)-tetracosapentaenoyl-CoA + 0.0001 10,13,16,19-docosatetraenoyl-CoA + 0.0001 10,13,16-docosatrienoyl-CoA + 0.0001 12,15,18,21-tetracosatetraenoyl-CoA + 0.0001 13,16,19-docosatrienoyl-CoA + 0.0001 5-tetradecenoyl-CoA + 0.0229 7-hexadecenoyl-CoA + 0.0001 9-eicosenoyl-CoA + 0.0001 9-heptadecenoyl-CoA + 0.0521 arachidonyl-CoA + 0.0217 cis-vaccenoyl-CoA + 0.0023 dihomo-gamma-linolenoyl-CoA + 0.0001 docosanoyl-CoA + 0.0001 eicosanoyl-CoA + 0.003 gamma-linolenoyl-CoA + 0.0001 heneicosanoyl-CoA + 0.0001 heptadecanoyl-CoA + 0.0001 hexacosanoyl-CoA + 0.0001 hexacosenoyl-CoA + 0.0001 lauroyl-CoA + 0.0119 linolenoyl-CoA + 0.281 linoleoyl-CoA + 0.0024 myristoyl-CoA + 0.0001 nonadecanoyl-CoA + 0.4226 oleoyl-CoA + 0.0001 palmitoleoyl-CoA + 0.12 palmitoyl-CoA + 0.0001 pentadecanoyl-CoA + 0.0384 stearoyl-CoA + 0.0001 tetracosanoyl-CoA + 0.0001 tricosanoyl-CoA + 0.0001 tridecanoyl-CoA -> acyl-CoA-LD-TG2 pool (liver tissue) in the cytosol. HMR_0546, no gene assigned. PMID 16137923.
- 0.0001 (10Z)-heptadecenoyl-CoA + 0.0001 (11Z)-docosenoyl-CoA + 0.0001 (11Z)-eicosenoyl-CoA + 0.0001 (11Z,14Z)-eicosadienoyl-CoA + 0.0001 (11Z,14Z,17Z)-eicosatrienoyl-CoA + 0.0001 (13Z)-docosenoyl-CoA + 0.0001 (13Z)-eicosenoyl-CoA + 0.0001 (13Z)-octadecenoyl-CoA + 0.0001 (13Z,16Z)-docosadienoyl-CoA + 0.0001 (15Z)-tetracosenoyl-CoA + 0.0011 (4Z,7Z,10Z,13Z,16Z)-docosapentaenoyl-CoA + 0.0221 (4Z,7Z,10Z,13Z,16Z,19Z)-docosahexaenoyl-CoA + 0.0001 (5Z,8Z,11Z)-eicosatrienoyl-CoA + 0.0035 (5Z,8Z,11Z,14Z,17Z)-eicosapentaenoyl-CoA + 0.0001 (6Z,9Z)-octadecadienoyl-CoA + 0.0026 (6Z,9Z,12Z,15Z)-octadecatetraenoyl-CoA + 0.0001 (6Z,9Z,12Z,15Z,18Z)-tetracosapentaenoyl-CoA + 0.0001 (6Z,9Z,12Z,15Z,18Z,21Z)-tetracosahexaenoyl-CoA + 0.0001 (7Z)-octadecenoyl-CoA + 0.0001 (7Z)-tetradecenoyl-CoA + 0.0022 (7Z,10Z,13Z,16Z)-docosatetraenoyl-CoA + 0.0038 (7Z,10Z,13Z,16Z,19Z)-docosapentaenoyl-CoA + 0.0001 (8Z,11Z)-eicosadienoyl-CoA + 0.0001 (8Z,11Z,14Z,17Z)-eicosatetraenoyl-CoA + 0.0001 (9E)-octadecenoyl-CoA + 0.0001 (9E)-tetradecenoyl-CoA + 0.0001 (9Z,12Z,15Z,18Z)-tetracosatetraenoyl-CoA + 0.0001 (9Z,12Z,15Z,18Z,21Z)-tetracosapentaenoyl-CoA + 0.0001 10,13,16,19-docosatetraenoyl-CoA + 0.0001 10,13,16-docosatrienoyl-CoA + 0.0001 12,15,18,21-tetracosatetraenoyl-CoA + 0.0001 13,16,19-docosatrienoyl-CoA + 0.0001 5-tetradecenoyl-CoA + 0.014 7-hexadecenoyl-CoA + 0.0001 9-eicosenoyl-CoA + 0.0001 9-heptadecenoyl-CoA + 0.0264 arachidonyl-CoA + 0.0194 cis-vaccenoyl-CoA + 0.0141 dihomo-gamma-linolenoyl-CoA + 0.0001 docosanoyl-CoA + 0.0001 eicosanoyl-CoA + 0.0081 gamma-linolenoyl-CoA + 0.0001 heneicosanoyl-CoA + 0.0001 heptadecanoyl-CoA + 0.0001 hexacosanoyl-CoA + 0.0001 hexacosenoyl-CoA + 0.0001 lauroyl-CoA + 0.0023 linolenoyl-CoA + 0.278 linoleoyl-CoA + 0.003 myristoyl-CoA + 0.0001 nonadecanoyl-CoA + 0.4519 oleoyl-CoA + 0.0001 palmitoleoyl-CoA + 0.0849 palmitoyl-CoA + 0.0001 pentadecanoyl-CoA + 0.0584 stearoyl-CoA + 0.0001 tetracosanoyl-CoA + 0.0001 tricosanoyl-CoA + 0.0001 tridecanoyl-CoA -> acyl-CoA-LD-TG3 pool (liver tissue) in the cytosol. HMR_0547, no gene assigned. PMID 16137924.
- 0.0005 (10Z)-heptadecenoyl-CoA + 0.0005 (11Z)-docosenoyl-CoA + 0.0005 (11Z)-eicosenoyl-CoA + 0.0005 (11Z,14Z)-eicosadienoyl-CoA + 0.0005 (11Z,14Z,17Z)-eicosatrienoyl-CoA + 0.0005 (13Z)-docosenoyl-CoA + 0.0005 (13Z)-eicosenoyl-CoA + 0.0005 (13Z)-octadecenoyl-CoA + 0.0005 (13Z,16Z)-docosadienoyl-CoA + 0.0005 (15Z)-tetracosenoyl-CoA + 0.0039 (4Z,7Z,10Z,13Z,16Z)-docosapentaenoyl-CoA + 0.0252 (4Z,7Z,10Z,13Z,16Z,19Z)-docosahexaenoyl-CoA + 0.0005 (5Z,8Z,11Z)-eicosatrienoyl-CoA + 0.0109 (5Z,8Z,11Z,14Z,17Z)-eicosapentaenoyl-CoA + 0.0005 (6Z,9Z)-octadecadienoyl-CoA + 0.0026 (6Z,9Z,12Z,15Z)-octadecatetraenoyl-CoA + 0.0005 (6Z,9Z,12Z,15Z,18Z)-tetracosapentaenoyl-CoA + 0.0005 (6Z,9Z,12Z,15Z,18Z,21Z)-tetracosahexaenoyl-CoA + 0.0005 (7Z)-octadecenoyl-CoA + 0.0005 (7Z)-tetradecenoyl-CoA + 0.0011 (7Z,10Z,13Z,16Z)-docosatetraenoyl-CoA + 0.0056 (7Z,10Z,13Z,16Z,19Z)-docosapentaenoyl-CoA + 0.0005 (8Z,11Z)-eicosadienoyl-CoA + 0.0178 (8Z,11Z,14Z,17Z)-eicosatetraenoyl-CoA + 0.0005 (9E)-octadecenoyl-CoA + 0.0005 (9E)-tetradecenoyl-CoA + 0.0005 (9Z,12Z,15Z,18Z)-tetracosatetraenoyl-CoA + 0.0005 (9Z,12Z,15Z,18Z,21Z)-tetracosapentaenoyl-CoA + 0.0005 10,13,16,19-docosatetraenoyl-CoA + 0.0005 10,13,16-docosatrienoyl-CoA + 0.0005 12,15,18,21-tetracosatetraenoyl-CoA + 0.0005 13,16,19-docosatrienoyl-CoA + 0.0005 5-tetradecenoyl-CoA + 0.0105 7-hexadecenoyl-CoA + 0.0005 9-eicosenoyl-CoA + 0.0005 9-heptadecenoyl-CoA + 0.0709 arachidonyl-CoA + 0.0271 cis-vaccenoyl-CoA + 0.0228 dihomo-gamma-linolenoyl-CoA + 0.0005 docosanoyl-CoA + 0.0005 eicosanoyl-CoA + 0.0036 gamma-linolenoyl-CoA + 0.0005 heneicosanoyl-CoA + 0.0005 heptadecanoyl-CoA + 0.0005 hexacosanoyl-CoA + 0.0005 hexacosenoyl-CoA + 0.0005 lauroyl-CoA + 0.0047 linolenoyl-CoA + 0.2479 linoleoyl-CoA + 0.0054 myristoyl-CoA + 0.0005 nonadecanoyl-CoA + 0.1143 oleoyl-CoA + 0.0005 palmitoleoyl-CoA + 0.2781 palmitoyl-CoA + 0.0005 pentadecanoyl-CoA + 0.1271 stearoyl-CoA + 0.0005 tetracosanoyl-CoA + 0.0005 tricosanoyl-CoA + 0.0005 tridecanoyl-CoA -> acyl-CoA-LD-PC pool (liver tissue) in the cytosol. HMR_0548, no gene assigned. PMID 16137925.
- 0.0005 (10Z)-heptadecenoyl-CoA + 0.0005 (11Z)-docosenoyl-CoA + 0.0005 (11Z)-eicosenoyl-CoA + 0.0005 (11Z,14Z)-eicosadienoyl-CoA + 0.0005 (11Z,14Z,17Z)-eicosatrienoyl-CoA + 0.0005 (13Z)-docosenoyl-CoA + 0.0005 (13Z)-eicosenoyl-CoA + 0.0005 (13Z)-octadecenoyl-CoA + 0.0005 (13Z,16Z)-docosadienoyl-CoA + 0.0005 (15Z)-tetracosenoyl-CoA + 0.0052 (4Z,7Z,10Z,13Z,16Z)-docosapentaenoyl-CoA + 0.0459 (4Z,7Z,10Z,13Z,16Z,19Z)-docosahexaenoyl-CoA + 0.0005 (5Z,8Z,11Z)-eicosatrienoyl-CoA + 0.0221 (5Z,8Z,11Z,14Z,17Z)-eicosapentaenoyl-CoA + 0.0005 (6Z,9Z)-octadecadienoyl-CoA + 0.0025 (6Z,9Z,12Z,15Z)-octadecatetraenoyl-CoA + 0.0005 (6Z,9Z,12Z,15Z,18Z)-tetracosapentaenoyl-CoA + 0.0005 (6Z,9Z,12Z,15Z,18Z,21Z)-tetracosahexaenoyl-CoA + 0.0005 (7Z)-octadecenoyl-CoA + 0.0005 (7Z)-tetradecenoyl-CoA + 0.0007 (7Z,10Z,13Z,16Z)-docosatetraenoyl-CoA + 0.0067 (7Z,10Z,13Z,16Z,19Z)-docosapentaenoyl-CoA + 0.0005 (8Z,11Z)-eicosadienoyl-CoA + 0.0163 (8Z,11Z,14Z,17Z)-eicosatetraenoyl-CoA + 0.0005 (9E)-octadecenoyl-CoA + 0.0005 (9E)-tetradecenoyl-CoA + 0.0005 (9Z,12Z,15Z,18Z)-tetracosatetraenoyl-CoA + 0.0005 (9Z,12Z,15Z,18Z,21Z)-tetracosapentaenoyl-CoA + 0.0005 10,13,16,19-docosatetraenoyl-CoA + 0.0005 10,13,16-docosatrienoyl-CoA + 0.0005 12,15,18,21-tetracosatetraenoyl-CoA + 0.0005 13,16,19-docosatrienoyl-CoA + 0.0005 5-tetradecenoyl-CoA + 0.0327 7-hexadecenoyl-CoA + 0.0005 9-eicosenoyl-CoA + 0.0005 9-heptadecenoyl-CoA + 0.2125 arachidonyl-CoA + 0.0285 cis-vaccenoyl-CoA + 0.0411 dihomo-gamma-linolenoyl-CoA + 0.0005 docosanoyl-CoA + 0.0005 eicosanoyl-CoA + 0.0011 gamma-linolenoyl-CoA + 0.0005 heneicosanoyl-CoA + 0.0005 heptadecanoyl-CoA + 0.0005 hexacosanoyl-CoA + 0.0005 hexacosenoyl-CoA + 0.0005 lauroyl-CoA + 0.0166 linolenoyl-CoA + 0.1312 linoleoyl-CoA + 0.0319 myristoyl-CoA + 0.0005 nonadecanoyl-CoA + 0.0619 oleoyl-CoA + 0.0005 palmitoleoyl-CoA + 0.1243 palmitoyl-CoA + 0.0005 pentadecanoyl-CoA + 0.1983 stearoyl-CoA + 0.0005 tetracosanoyl-CoA + 0.0005 tricosanoyl-CoA + 0.0005 tridecanoyl-CoA -> acyl-CoA-LD-PE pool (liver tissue) in the cytosol. HMR_0549, no gene assigned. PMID 16137926.
- 0.0005 (10Z)-heptadecenoyl-CoA + 0.0005 (11Z)-docosenoyl-CoA + 0.0005 (11Z)-eicosenoyl-CoA + 0.0005 (11Z,14Z)-eicosadienoyl-CoA + 0.0005 (11Z,14Z,17Z)-eicosatrienoyl-CoA + 0.0005 (13Z)-docosenoyl-CoA + 0.0005 (13Z)-eicosenoyl-CoA + 0.0005 (13Z)-octadecenoyl-CoA + 0.0005 (13Z,16Z)-docosadienoyl-CoA + 0.0005 (15Z)-tetracosenoyl-CoA + 0.0055 (4Z,7Z,10Z,13Z,16Z)-docosapentaenoyl-CoA + 0.0931 (4Z,7Z,10Z,13Z,16Z,19Z)-docosahexaenoyl-CoA + 0.0005 (5Z,8Z,11Z)-eicosatrienoyl-CoA + 0.0286 (5Z,8Z,11Z,14Z,17Z)-eicosapentaenoyl-CoA + 0.0005 (6Z,9Z)-octadecadienoyl-CoA + 0.0025 (6Z,9Z,12Z,15Z)-octadecatetraenoyl-CoA + 0.0005 (6Z,9Z,12Z,15Z,18Z)-tetracosapentaenoyl-CoA + 0.0005 (6Z,9Z,12Z,15Z,18Z,21Z)-tetracosahexaenoyl-CoA + 0.0005 (7Z)-octadecenoyl-CoA + 0.0005 (7Z)-tetradecenoyl-CoA + 0.0043 (7Z,10Z,13Z,16Z)-docosatetraenoyl-CoA + 0.0329 (7Z,10Z,13Z,16Z,19Z)-docosapentaenoyl-CoA + 0.0005 (8Z,11Z)-eicosadienoyl-CoA + 0.0174 (8Z,11Z,14Z,17Z)-eicosatetraenoyl-CoA + 0.0005 (9E)-octadecenoyl-CoA + 0.0005 (9E)-tetradecenoyl-CoA + 0.0005 (9Z,12Z,15Z,18Z)-tetracosatetraenoyl-CoA + 0.0005 (9Z,12Z,15Z,18Z,21Z)-tetracosapentaenoyl-CoA + 0.0005 10,13,16,19-docosatetraenoyl-CoA + 0.0005 10,13,16-docosatrienoyl-CoA + 0.0005 12,15,18,21-tetracosatetraenoyl-CoA + 0.0005 13,16,19-docosatrienoyl-CoA + 0.0005 5-tetradecenoyl-CoA + 0.0058 7-hexadecenoyl-CoA + 0.0005 9-eicosenoyl-CoA + 0.0005 9-heptadecenoyl-CoA + 0.2005 arachidonyl-CoA + 0.0131 cis-vaccenoyl-CoA + 0.0089 dihomo-gamma-linolenoyl-CoA + 0.0005 docosanoyl-CoA + 0.0005 eicosanoyl-CoA + 0.0011 gamma-linolenoyl-CoA + 0.0005 heneicosanoyl-CoA + 0.0005 heptadecanoyl-CoA + 0.0005 hexacosanoyl-CoA + 0.0005 hexacosenoyl-CoA + 0.0005 lauroyl-CoA + 0.0035 linolenoyl-CoA + 0.0177 linoleoyl-CoA + 0.0055 myristoyl-CoA + 0.0005 nonadecanoyl-CoA + 0.0323 oleoyl-CoA + 0.0005 palmitoleoyl-CoA + 0.0337 palmitoyl-CoA + 0.0005 pentadecanoyl-CoA + 0.4731 stearoyl-CoA + 0.0005 tetracosanoyl-CoA + 0.0005 tricosanoyl-CoA + 0.0005 tridecanoyl-CoA -> acyl-CoA-LD-PS pool (liver tissue) in the cytosol. HMR_0550, no gene assigned. PMID 16137927.
- 0.0005 (10Z)-heptadecenoyl-CoA + 0.0005 (11Z)-docosenoyl-CoA + 0.0005 (11Z)-eicosenoyl-CoA + 0.0005 (11Z,14Z)-eicosadienoyl-CoA + 0.0005 (11Z,14Z,17Z)-eicosatrienoyl-CoA + 0.0005 (13Z)-docosenoyl-CoA + 0.0005 (13Z)-eicosenoyl-CoA + 0.0005 (13Z)-octadecenoyl-CoA + 0.0005 (13Z,16Z)-docosadienoyl-CoA + 0.0005 (15Z)-tetracosenoyl-CoA + 0.0124 (4Z,7Z,10Z,13Z,16Z)-docosapentaenoyl-CoA + 0.0269 (4Z,7Z,10Z,13Z,16Z,19Z)-docosahexaenoyl-CoA + 0.0005 (5Z,8Z,11Z)-eicosatrienoyl-CoA + 0.0043 (5Z,8Z,11Z,14Z,17Z)-eicosapentaenoyl-CoA + 0.0005 (6Z,9Z)-octadecadienoyl-CoA + 0.0027 (6Z,9Z,12Z,15Z)-octadecatetraenoyl-CoA + 0.0005 (6Z,9Z,12Z,15Z,18Z)-tetracosapentaenoyl-CoA + 0.0005 (6Z,9Z,12Z,15Z,18Z,21Z)-tetracosahexaenoyl-CoA + 0.0005 (7Z)-octadecenoyl-CoA + 0.0005 (7Z)-tetradecenoyl-CoA + 0.0031 (7Z,10Z,13Z,16Z)-docosatetraenoyl-CoA + 0.0101 (7Z,10Z,13Z,16Z,19Z)-docosapentaenoyl-CoA + 0.0005 (8Z,11Z)-eicosadienoyl-CoA + 0.0179 (8Z,11Z,14Z,17Z)-eicosatetraenoyl-CoA + 0.0005 (9E)-octadecenoyl-CoA + 0.0005 (9E)-tetradecenoyl-CoA + 0.0005 (9Z,12Z,15Z,18Z)-tetracosatetraenoyl-CoA + 0.0005 (9Z,12Z,15Z,18Z,21Z)-tetracosapentaenoyl-CoA + 0.0005 10,13,16,19-docosatetraenoyl-CoA + 0.0005 10,13,16-docosatrienoyl-CoA + 0.0005 12,15,18,21-tetracosatetraenoyl-CoA + 0.0005 13,16,19-docosatrienoyl-CoA + 0.0005 5-tetradecenoyl-CoA + 0.0053 7-hexadecenoyl-CoA + 0.0005 9-eicosenoyl-CoA + 0.0005 9-heptadecenoyl-CoA + 0.2118 arachidonyl-CoA + 0.0266 cis-vaccenoyl-CoA + 0.0228 dihomo-gamma-linolenoyl-CoA + 0.0005 docosanoyl-CoA + 0.0005 eicosanoyl-CoA + 0.0012 gamma-linolenoyl-CoA + 0.0005 heneicosanoyl-CoA + 0.0005 heptadecanoyl-CoA + 0.0005 hexacosanoyl-CoA + 0.0005 hexacosenoyl-CoA + 0.0005 lauroyl-CoA + 0.0019 linolenoyl-CoA + 0.0678 linoleoyl-CoA + 0.0056 myristoyl-CoA + 0.0005 nonadecanoyl-CoA + 0.136 oleoyl-CoA + 0.0005 palmitoleoyl-CoA + 0.0678 palmitoyl-CoA + 0.0005 pentadecanoyl-CoA + 0.3553 stearoyl-CoA + 0.0005 tetracosanoyl-CoA + 0.0005 tricosanoyl-CoA + 0.0005 tridecanoyl-CoA -> acyl-CoA-LD-PI pool (liver tissue) in the cytosol. HMR_0551, no gene assigned. PMID 16137928.
- 0.002 (10Z)-heptadecenoyl-CoA + 0.002 (11Z)-docosenoyl-CoA + 0.002 (11Z)-eicosenoyl-CoA + 0.002 (11Z,14Z)-eicosadienoyl-CoA + 0.002 (11Z,14Z,17Z)-eicosatrienoyl-CoA + 0.002 (13Z)-docosenoyl-CoA + 0.002 (13Z)-eicosenoyl-CoA + 0.002 (13Z)-octadecenoyl-CoA + 0.002 (13Z,16Z)-docosadienoyl-CoA + 0.002 (15Z)-tetracosenoyl-CoA + 0.002 (4Z,7Z,10Z,13Z,16Z)-docosapentaenoyl-CoA + 0.003 (4Z,7Z,10Z,13Z,16Z,19Z)-docosahexaenoyl-CoA + 0.002 (5Z,8Z,11Z)-eicosatrienoyl-CoA + 0.0068 (5Z,8Z,11Z,14Z,17Z)-eicosapentaenoyl-CoA + 0.002 (6Z,9Z)-octadecadienoyl-CoA + 0.002 (6Z,9Z,12Z,15Z)-octadecatetraenoyl-CoA + 0.002 (6Z,9Z,12Z,15Z,18Z)-tetracosapentaenoyl-CoA + 0.002 (6Z,9Z,12Z,15Z,18Z,21Z)-tetracosahexaenoyl-CoA + 0.002 (7Z)-octadecenoyl-CoA + 0.002 (7Z)-tetradecenoyl-CoA + 0.002 (7Z,10Z,13Z,16Z)-docosatetraenoyl-CoA + 0.002 (7Z,10Z,13Z,16Z,19Z)-docosapentaenoyl-CoA + 0.002 (8Z,11Z)-eicosadienoyl-CoA + 0.002 (8Z,11Z,14Z,17Z)-eicosatetraenoyl-CoA + 0.002 (9E)-octadecenoyl-CoA + 0.002 (9E)-tetradecenoyl-CoA + 0.002 (9Z,12Z,15Z,18Z)-tetracosatetraenoyl-CoA + 0.002 (9Z,12Z,15Z,18Z,21Z)-tetracosapentaenoyl-CoA + 0.002 10,13,16,19-docosatetraenoyl-CoA + 0.002 10,13,16-docosatrienoyl-CoA + 0.002 12,15,18,21-tetracosatetraenoyl-CoA + 0.002 13,16,19-docosatrienoyl-CoA + 0.002 5-tetradecenoyl-CoA + 0.0358 7-hexadecenoyl-CoA + 0.002 9-eicosenoyl-CoA + 0.002 9-heptadecenoyl-CoA + 0.0136 arachidonyl-CoA + 0.0453 cis-vaccenoyl-CoA + 0.002 dihomo-gamma-linolenoyl-CoA + 0.002 docosanoyl-CoA + 0.002 eicosanoyl-CoA + 0.002 gamma-linolenoyl-CoA + 0.002 heneicosanoyl-CoA + 0.002 heptadecanoyl-CoA + 0.002 hexacosanoyl-CoA + 0.002 hexacosenoyl-CoA + 0.002 lauroyl-CoA + 0.0075 linolenoyl-CoA + 0.025 linoleoyl-CoA + 0.011 myristoyl-CoA + 0.002 nonadecanoyl-CoA + 0.061 oleoyl-CoA + 0.002 palmitoleoyl-CoA + 0.557 palmitoyl-CoA + 0.002 pentadecanoyl-CoA + 0.138 stearoyl-CoA + 0.002 tetracosanoyl-CoA + 0.002 tricosanoyl-CoA + 0.002 tridecanoyl-CoA -> acyl-CoA-LD-SM pool (liver tissue) in the cytosol. HMR_0552, no gene assigned. PMID 16137929.
- 0.0001 (10Z)-heptadecenoyl-CoA + 0.0001 (11Z)-docosenoyl-CoA + 0.0001 (11Z)-eicosenoyl-CoA + 0.0001 (11Z,14Z)-eicosadienoyl-CoA + 0.0001 (11Z,14Z,17Z)-eicosatrienoyl-CoA + 0.0001 (13Z)-docosenoyl-CoA + 0.0001 (13Z)-eicosenoyl-CoA + 0.0001 (13Z)-octadecenoyl-CoA + 0.0001 (13Z,16Z)-docosadienoyl-CoA + 0.0001 (15Z)-tetracosenoyl-CoA + 0.0016 (4Z,7Z,10Z,13Z,16Z)-docosapentaenoyl-CoA + 0.0081 (4Z,7Z,10Z,13Z,16Z,19Z)-docosahexaenoyl-CoA + 0.0001 (5Z,8Z,11Z)-eicosatrienoyl-CoA + 0.0003 (5Z,8Z,11Z,14Z,17Z)-eicosapentaenoyl-CoA + 0.0001 (6Z,9Z)-octadecadienoyl-CoA + 0.0025 (6Z,9Z,12Z,15Z)-octadecatetraenoyl-CoA + 0.0001 (6Z,9Z,12Z,15Z,18Z)-tetracosapentaenoyl-CoA + 0.0001 (6Z,9Z,12Z,15Z,18Z,21Z)-tetracosahexaenoyl-CoA + 0.0001 (7Z)-octadecenoyl-CoA + 0.0001 (7Z)-tetradecenoyl-CoA + 0.0032 (7Z,10Z,13Z,16Z)-docosatetraenoyl-CoA + 0.0018 (7Z,10Z,13Z,16Z,19Z)-docosapentaenoyl-CoA + 0.0001 (8Z,11Z)-eicosadienoyl-CoA + 0.0001 (8Z,11Z,14Z,17Z)-eicosatetraenoyl-CoA + 0.0001 (9E)-octadecenoyl-CoA + 0.0001 (9E)-tetradecenoyl-CoA + 0.0001 (9Z,12Z,15Z,18Z)-tetracosatetraenoyl-CoA + 0.0001 (9Z,12Z,15Z,18Z,21Z)-tetracosapentaenoyl-CoA + 0.0001 10,13,16,19-docosatetraenoyl-CoA + 0.0001 10,13,16-docosatrienoyl-CoA + 0.0001 12,15,18,21-tetracosatetraenoyl-CoA + 0.0001 13,16,19-docosatrienoyl-CoA + 0.0001 5-tetradecenoyl-CoA + 0.0229 7-hexadecenoyl-CoA + 0.0001 9-eicosenoyl-CoA + 0.0001 9-heptadecenoyl-CoA + 0.0521 arachidonyl-CoA + 0.0217 cis-vaccenoyl-CoA + 0.0023 dihomo-gamma-linolenoyl-CoA + 0.0001 docosanoyl-CoA + 0.0001 eicosanoyl-CoA + 0.003 gamma-linolenoyl-CoA + 0.0001 heneicosanoyl-CoA + 0.0001 heptadecanoyl-CoA + 0.0001 hexacosanoyl-CoA + 0.0001 hexacosenoyl-CoA + 0.0001 lauroyl-CoA + 0.0119 linolenoyl-CoA + 0.281 linoleoyl-CoA + 0.0024 myristoyl-CoA + 0.0001 nonadecanoyl-CoA + 0.4226 oleoyl-CoA + 0.0001 palmitoleoyl-CoA + 0.12 palmitoyl-CoA + 0.0001 pentadecanoyl-CoA + 0.0384 stearoyl-CoA + 0.0001 tetracosanoyl-CoA + 0.0001 tricosanoyl-CoA + 0.0001 tridecanoyl-CoA -> acyl-CoA-bile-PC pool in the cytosol. HMR_0553, no gene assigned. PMID 3111757.
- cholesterol-ester pool <-> 0.0004 cholesterol-ester-10,13,16,19-docosa + 0.0004 cholesterol-ester-10,13,16-docosa + 0.0004 cholesterol-ester-10-hepta + 0.0004 cholesterol-ester-11,14,17-eico + 0.0004 cholesterol-ester-11,14-eicosa + 0.0004 cholesterol-ester-11-docose + 0.0004 cholesterol-ester-11-eico + 0.0004 cholesterol-ester-12,15,18,21-tetracosa + 0.0004 cholesterol-ester-13,16,19-doco + 0.0004 cholesterol-ester-13,16-docosa + 0.0004 cholesterol-ester-13-docose + 0.0004 cholesterol-ester-13-eicose + 0.0004 cholesterol-ester-13-octade + 0.0004 cholesterol-ester-15-tetra + 0.0278 cholesterol-ester-4,7,10,13,16,19-doco + 0.0038 cholesterol-ester-4,7,10,13,16-docosa + 0.0116 cholesterol-ester-5,8,11,14,17-eico + 0.0004 cholesterol-ester-5,8,11-eico + 0.0004 cholesterol-ester-5-tetra + 0.0004 cholesterol-ester-6,9,12,15,18,21-tetra + 0.0004 cholesterol-ester-6,9,12,15,18-tetraco + 0.0025 cholesterol-ester-6,9,12,15-octa + 0.0004 cholesterol-ester-6,9-octa + 0.0059 cholesterol-ester-7,10,13,16,19-docosa + 0.0014 cholesterol-ester-7,10,13,16-docosa + 0.0004 cholesterol-ester-7-hexa + 0.0004 cholesterol-ester-7-octade + 0.0004 cholesterol-ester-7-tetrade + 0.0115 cholesterol-ester-8,11,14,17-eico + 0.0004 cholesterol-ester-8,11-eico + 0.0004 cholesterol-ester-9,12,15,18,21-tetra + 0.0004 cholesterol-ester-9,12,15,18-tetraco + 0.0004 cholesterol-ester-9-eicose + 0.0004 cholesterol-ester-9-heptade + 0.0004 cholesterol-ester-9-octa + 0.0004 cholesterol-ester-9-tetrade + 0.1083 cholesterol-ester-arach + 0.025 cholesterol-ester-cis-vac + 0.0215 cholesterol-ester-dihomo-gamma + 0.0004 cholesterol-ester-docosa + 0.0004 cholesterol-ester-eico + 0.0029 cholesterol-ester-gamma-lin + 0.0004 cholesterol-ester-heneico + 0.0004 cholesterol-ester-hepta + 0.0004 cholesterol-ester-hexacosa + 0.0004 cholesterol-ester-hexecose + 0.0004 cholesterol-ester-laur + 0.1915 cholesterol-ester-lin + 0.0084 cholesterol-ester-linolen + 0.0133 cholesterol-ester-myrist + 0.0004 cholesterol-ester-nanode + 0.1545 cholesterol-ester-ol + 0.222 cholesterol-ester-palm + 0.0219 cholesterol-ester-palmn + 0.0004 cholesterol-ester-penta + 0.1498 cholesterol-ester-stea + 0.0004 cholesterol-ester-tetraco + 0.0004 cholesterol-ester-trico + 0.0004 cholesterol-ester-tridec in the endoplasmic reticulum. cholesterol-ester pool formation and breakdown, no gene assigned.
- 0.19 1,2-diacylglycerol-LD-TAG pool + 0.0014 1-acyl-PE pool + 0.0024 1-radyl-2-acyl-sn-glycero-3-phosphocholine + 0.0006 2-lysolecithin pool + 0.005 cholesterol + 0.34 cholesterol-ester pool + 0.0008 O-1-alk-1-enyl-2-acyl-sn-glycero-3-phosphoethanolamine + 0.0092 PC-LD pool + 0.0034 PE-LD pool + 0.0016 PI pool + 0.0002 PS-LD pool + 0.0004 SM pool + 0.44 TAG-LD pool + 0.005 fatty acid pool -> lipid droplet in the cytosol. HMR_0031, encoded by LOC712661 or BSCL2 or PLIN3 or PLIN1 or PLIN4 or FITM2 or FITM1 or CIDEA.
- lipid droplet -> 0.19 1,2-diacylglycerol-LD-TAG pool + 0.0014 1-acyl-PE pool + 0.0024 1-radyl-2-acyl-sn-glycero-3-phosphocholine + 0.0006 2-lysolecithin pool + 0.005 cholesterol + 0.34 cholesterol-ester pool + 0.0008 O-1-alk-1-enyl-2-acyl-sn-glycero-3-phosphoethanolamine + 0.0092 PC-LD pool + 0.0034 PE-LD pool + 0.0016 PI pool + 0.0002 PS-LD pool + 0.0004 SM pool + 0.44 TAG-LD pool + 0.005 fatty acid pool in the cytosol. HMR_0032, encoded by PRKACB or PPP1CC or PRKACA or PPP1CA or PRKACG or FABP4 or PPP1CB.

Subsystem: Pool reactions